Organism: Mesocricetus auratus. Proteins placed by automatic annotation (unreviewed entries).

Sub-pathway: L-asparagine from L-aspartate (L-Gln route)
Step 1 of 1: asparagine synthase (glutamine-hydrolyzing) (EC 6.3.5.4). Genes: Asns (A0A1U7Q2I5)
  L-aspartate + L-glutamine + ATP + H2O = L-asparagine + L-glutamate + AMP + diphosphate + H(+) [RHEA:12228]

Pathway: L-asparagine biosynthesis (amino-acid biosynthesis) in Mesocricetus auratus.
